Organism: Vanilla planifolia
Source: MapMan bin assignment (PLAZA 5.0)

Genes assigned to this bin (1):
- HPP92_002181

MapMan bin: Vesicle trafficking > post-Golgi trafficking > vesicle tethering > RAB5-RAB7-dependent pathway > RAB5 nucleotide exchange factor (VPS9)
Identifier: 22.3.4.5.2
Parent bin: Vesicle trafficking > post-Golgi trafficking > vesicle tethering > RAB5-RAB7-dependent pathway
